# Pyruvate metabolism - Pectobacterium quasiaquaticum
KEGG pathway pqu00620
Organism: Pectobacterium quasiaquaticum (Prokaryotes > Bacteria > Enterobacteria > Pectobacterium)
The steps and any description are KEGG's general ones. This genome's genes are matched to them by orthology.
Class: Metabolism > Carbohydrate metabolism

[Pyruvate oxidation, pyruvate => acetyl-CoA (module M00307, complete in this genome)]
1. Pyruvate + Thiamin diphosphate => 2-(alpha-Hydroxyethyl)thiamine diphosphate. Pyruvate + Thiamin diphosphate <=> 2-(alpha-Hydroxyethyl)thiamine diphosphate + CO2 (R00014, EC 1.2.4.1). Catalysed by pyruvate dehydrogenase E1 component: aceE (IG609_016825).
2. 2-(alpha-Hydroxyethyl)thiamine diphosphate + Enzyme N6-(lipoyl)lysine <=> [Dihydrolipoyllysine-residue acetyltransferase] S-acetyldihydrolipoyllysine + Thiamin diphosphate (R03270, EC 1.2.4.1). Catalysed by pyruvate dehydrogenase E1 component: aceE.
3. [Dihydrolipoyllysine-residue acetyltransferase] S-acetyldihydrolipoyllysine <=> Acetyl-CoA + Enzyme N6-(dihydrolipoyl)lysine. Acetyl-CoA + Enzyme N6-(dihydrolipoyl)lysine <=> CoA + [Dihydrolipoyllysine-residue acetyltransferase] S-acetyldihydrolipoyllysine (R02569, EC 2.3.1.12). Catalysed by pyruvate dehydrogenase E2 component (dihydrolipoyllysine-residue acetyltransferase): aceF (IG609_016820).
  Alternative to steps 1-3: Pyruvate => Acetyl-CoA. Pyruvate + CoA + NAD+ <=> Acetyl-CoA + CO2 + NADH + H+ (R00209, EC 1.2.1.104). Catalysed by pyruvate dehydrogenase E1 component: aceE; dihydrolipoyl dehydrogenase: lpdA (IG609_016815); pyruvate dehydrogenase E2 component (dihydrolipoyllysine-residue acetyltransferase): aceF.
4. Enzyme N6-(dihydrolipoyl)lysine <=> Enzyme N6-(lipoyl)lysine. Enzyme N6-(dihydrolipoyl)lysine + NAD+ <=> Enzyme N6-(lipoyl)lysine + NADH + H+ (R07618, EC 1.8.1.4). Catalysed by dihydrolipoyl dehydrogenase: lpdA.

[Phosphate acetyltransferase-acetate kinase pathway, acetyl-CoA => acetate (module M00579, complete in this genome)]
1. Acetyl-CoA <=> Acetyl phosphate. Acetyl-CoA + Orthophosphate <=> CoA + Acetyl phosphate (R00230, EC 2.3.1.8). Catalysed by phosphate acetyltransferase: pta (IG609_006490).
2. Acetyl phosphate <=> Acetate. ATP + Acetate <=> ADP + Acetyl phosphate (R00315, EC 2.7.2.1). Catalysed by acetate kinase: ackA (IG609_006495).

[CAM (Crassulacean acid metabolism), dark (module M00168, complete in this genome)]
1. Phosphoenolpyruvate + CO2 => Oxaloacetate. Orthophosphate + Oxaloacetate <=> H2O + Phosphoenolpyruvate + CO2 (R00345, EC 4.1.1.31). Catalysed by phosphoenolpyruvate carboxylase: ppc (IG609_019225).
2. Oxaloacetate <=> (S)-Malate. (S)-Malate + NAD+ <=> Oxaloacetate + NADH + H+ (R00342, EC 1.1.1.37). Catalysed by malate dehydrogenase: mdh (IG609_002875).

[Further reactions]
  (S)-Malate <=> Pyruvate + CO2. (S)-Malate + NADP+ <=> Pyruvate + CO2 + NADPH + H+ (R00216, EC 1.1.1.40). Catalysed by malate dehydrogenase (oxaloacetate-decarboxylating)(NADP+): maeB (IG609_016180).
  Pyruvate <=> Phosphoenolpyruvate. ATP + Pyruvate + H2O <=> AMP + Phosphoenolpyruvate + Orthophosphate (R00199, EC 2.7.9.2). Catalysed by pyruvate, water dikinase: ppsA (IG609_012010).
  Phosphoenolpyruvate => Pyruvate. ATP + Pyruvate <=> ADP + Phosphoenolpyruvate (R00200, EC 2.7.1.40). Catalysed by pyruvate kinase: pyk (IG609_008795), pykF (IG609_011935).
  Acetyl phosphate => Acetate. Acetyl phosphate + H2O <=> Acetate + Orthophosphate (R00317, EC 3.6.1.7). Catalysed by acylphosphatase: yccX (IG609_007755).
  Acetyl-CoA + Formate <=> Pyruvate. Acetyl-CoA + Formate <=> CoA + Pyruvate (R00212, EC 2.3.1.54). Catalysed by formate C-acetyltransferase: pflB (IG609_008260).
  Acetate <=> Acetyl adenylate. ATP + Acetate <=> Diphosphate + Acetyl adenylate (R00316, EC 6.2.1.1). Catalysed by acetyl-CoA synthetase: acs (IG609_003525).
  Acetyl adenylate <=> Acetyl-CoA. Acetyl adenylate + CoA <=> AMP + Acetyl-CoA (R00236, EC 6.2.1.1). Catalysed by acetyl-CoA synthetase: acs.
  Acetyl-CoA => (S)-Malate. (S)-Malate + CoA <=> Acetyl-CoA + H2O + Glyoxylate (R00472, EC 2.3.3.9). Catalysed by malate synthase: aceB (IG609_017845).
  (S)-Malate <=> Pyruvate. (S)-Malate + NAD+ <=> Pyruvate + CO2 + NADH + H+ (R00214, EC 1.1.1.38). Catalysed by malate dehydrogenase (oxaloacetate-decarboxylating): IG609_012805.
  Acetyl-CoA => Malonyl-CoA. ATP + Acetyl-CoA + HCO3- <=> ADP + Orthophosphate + Malonyl-CoA (R00742, EC 6.4.1.2). Catalysed by acetyl-CoA carboxylase, biotin carboxylase subunit: accC (IG609_001275); acetyl-CoA carboxylase carboxyl transferase subunit alpha: accA (IG609_015275); acetyl-CoA carboxylase carboxyl transferase subunit beta: accD (IG609_006415); acetyl-CoA carboxylase biotin carboxyl carrier protein: accB (IG609_001280).
  Acetyl-CoA => alpha-Isopropylmalate. alpha-Isopropylmalate + CoA <=> Acetyl-CoA + 3-Methyl-2-oxobutanoic acid + H2O (R01213, EC 2.3.3.13). Catalysed by 2-isopropylmalate synthase: leuA (IG609_017020).
  (R)-Lactate <=> Pyruvate. (R)-Lactate + NAD+ <=> Pyruvate + NADH + H+ (R00704, EC 1.1.1.28). Catalysed by D-lactate dehydrogenase: IG609_010940.
  Oxaloacetate <=> Phosphoenolpyruvate. ATP + Oxaloacetate <=> ADP + Phosphoenolpyruvate + CO2 (R00341, EC 4.1.1.49). Catalysed by phosphoenolpyruvate carboxykinase (ATP): pckA (IG609_018435).
  Phosphoenolpyruvate => Pyruvate. Nucleoside triphosphate + Pyruvate <=> NDP + Phosphoenolpyruvate (R02320, EC 2.7.1.40). Catalysed by pyruvate kinase: pyk, pykF.
  (S)-Malate <=> Fumarate. (S)-Malate <=> Fumarate + H2O (R01082, EC 4.2.1.2). Catalysed by fumarate hydratase, class I: IG609_015960; fumarate hydratase, class II: fumC (IG609_010075).
  Fumarate => Succinate. Quinone + Succinate <=> Hydroquinone + Fumarate (R02164, EC 1.3.5.1). Catalysed by succinate dehydrogenase flavoprotein subunit: frdA (IG609_017750); succinate dehydrogenase iron-sulfur subunit: IG609_017755; succinate dehydrogenase subunit C: frdC (IG609_017760); succinate dehydrogenase subunit D: frdD (IG609_017765).
  (S)-Malate <=> Oxaloacetate. (S)-Malate + FAD <=> Oxaloacetate + FADH2 (R01257, EC 1.1.5.4). Catalysed by malate dehydrogenase (quinone): mqo (IG609_006300).
  (S)-Lactate => Pyruvate. (S)-Lactate + 2 Ferricytochrome c <=> Pyruvate + 2 Ferrocytochrome c + 2 H+ (R00196, EC 1.1.2.3). Catalysed by L-lactate dehydrogenase (cytochrome): lldD (IG609_019605).
  Ethanol <=> Acetaldehyde. Ethanol + NADP+ <=> Acetaldehyde + NADPH + H+ (R00746, EC 1.1.1.2). Catalysed by alcohol/geraniol dehydrogenase (NADP+): IG609_005800; alcohol dehydrogenase (NADP+): IG609_017685.
  Acetaldehyde <=> Acetyl-CoA. Acetaldehyde + CoA + NAD+ <=> Acetyl-CoA + NADH + H+ (R00228, EC 1.2.1.10). Catalysed by acetaldehyde dehydrogenase / alcohol dehydrogenase: adhE (IG609_009805).
  Acetaldehyde <=> Acetate. Acetaldehyde + NADP+ + H2O <=> Acetate + NADPH + H+ (R00711, EC 1.2.1.-). Catalysed by aldehyde dehydrogenase: IG609_019720.
  Ethanol <=> Acetaldehyde. Ethanol + NAD+ <=> Acetaldehyde + NADH + H+ (R00754, EC 1.1.1.1). Catalysed by S-(hydroxymethyl)glutathione dehydrogenase / alcohol dehydrogenase: IG609_007965; acetaldehyde dehydrogenase / alcohol dehydrogenase: adhE.
  (R)-S-Lactoylglutathione => (R)-Lactate. (R)-S-Lactoylglutathione + H2O <=> Glutathione + (R)-Lactate (R01736, EC 3.1.2.6). Catalysed by hydroxyacylglutathione hydrolase: gloB (IG609_005025), IG609_008525.
  Methylglyoxal => Pyruvate. Methylglyoxal + NAD+ + H2O <=> Pyruvate + NADH + H+ (R00203, EC 1.2.1.22). Catalysed by lactaldehyde dehydrogenase / glycolaldehyde dehydrogenase: aldA (IG609_019610).
  (S)-Lactaldehyde => (S)-Lactate. (S)-Lactaldehyde + NAD+ + H2O <=> (S)-Lactate + NADH + H+ (R01446, EC 1.2.1.22). Catalysed by lactaldehyde dehydrogenase / glycolaldehyde dehydrogenase: aldA.
  (R)-S-Lactoylglutathione <=> Methylglyoxal. (R)-S-Lactoylglutathione <=> Glutathione + Methylglyoxal (R02530, EC 4.4.1.5). Catalysed by lactoylglutathione lyase: gloA (IG609_011265).

[Other genes on the map]
  ghrB (IG609_019790): glyoxylate/hydroxypyruvate reductase GhrB [K00090; EC 1.1.1.79, 1.1.1.81, 1.1.1.215]

[Modules complete in this genome]
  Phosphate acetyltransferase-acetate kinase pathway, acetyl-CoA => acetate (M00579)
  CAM (Crassulacean acid metabolism), dark (M00168)
  Pyruvate oxidation, pyruvate => acetyl-CoA (M00307)
